# Graft-versus-host disease - Phodopus roborovskii (desert hamster)
KEGG pathway prob05332
Organism: Phodopus roborovskii (desert hamster) (Eukaryotes > Animals > Mammals > Rodents)
The steps and any description are KEGG's general ones. This genome's genes are matched to them by orthology.
Class: Human Diseases > Immune disease

Interactions and regulation (reference wiring, genes placed by orthology):
  Key: -> activation, -| inhibition, => induced expression, =| repressed expression, --- binding, -+- dissociation, ..> indirect effect, -/- lost interaction, ... state change.
  Faslg -> Fas
  Cd80/Cd86 -> Cd28
  127224265 [MHC1] group (127224265 [MHC1], 127224353 [MHC1], 127224384 [MHC1], 127224388 [MHC1], 127224389 [MHC1], 127224404 [MHC1], 127224408 [MHC1], 127224412 [MHC1], 127224413 [MHC1], 127224416 [MHC1], 127224417 [MHC1], 127224419 [MHC1]) -/- 127238507 [KIR3DL] group (127238507 [KIR3DL], 127238508 [KIR3DL], 127213012 [KLRC1], 127213003 [KLRD1])

Genes:
  127230350: granzyme B [K01353; EC 3.4.21.79]
  Tnf (127224347): tumor necrosis factor [K03156]
  Il1a (127221461): interleukin-1 alpha [K04383]
  Faslg (127223236): tumor necrosis factor ligand superfamily member 6 [K04389]
  Fas (127233374): tumor necrosis factor receptor superfamily member 6 isoform X1 [K04390]
  Il1b (127221462): interleukin-1 beta [K04519]
  Ifng (127215720): interferon gamma [K04687]
  Il6 (127235558): interleukin-6 [K05405]
  Cd80 (127227170): CD80 antigen [K05412]
  Cd86 (127227127): T-lymphocyte activation antigen CD86 [K05413]
  Il2 (127223186): interleukin 2 [K05429]
  Cd28 (127226536): CD28 antigen [K06470]
  127213003: natural killer cells antigen CD94 [K06516]
  127213012: NKG2-A/NKG2-B type II integral membrane protein [K06541]
  127224265: H-2 class I histocompatibility antigen, D-D alpha chain isoform X1 [K06751]
  127224353: H-2 class I histocompatibility antigen, D-D alpha chain isoform X1 [K06751]
  127224384: H-2 class I histocompatibility antigen, Q10 alpha chain isoform X1 [K06751]
  127224388: LOW QUALITY PROTEIN: H-2 class I histocompatibility antigen, Q10 alpha chain-like [K06751]
  127224389: patr class I histocompatibility antigen, B-2 alpha chain-like isoform X1 [K06751]
  127224404: H-2 class I histocompatibility antigen, D-37 alpha chain [K06751]
  127224408: popy Class I histocompatibility antigen, A-1 alpha chain [K06751]
  127224412: class I histocompatibility antigen, Gogo-B*0101 alpha chain [K06751]
  127224413: class I histocompatibility antigen, Gogo-A*0101 alpha chain [K06751]
  127224416: H-2 class I histocompatibility antigen, Q10 alpha chain-like [K06751]
  127224417: HLA class I histocompatibility antigen, alpha chain F-like [K06751]
  127224419: patr class I histocompatibility antigen, A-126 alpha chain [K06751]
  127224272: HLA class II histocompatibility antigen, DP beta 1 chain-like isoform X1 [K06752]
  127224273: RLA class II histocompatibility antigen, DP alpha-1 chain [K06752]
  127224274: HLA class II histocompatibility antigen, DO alpha chain [K06752]
  127224276: class II histocompatibility antigen, M alpha chain [K06752]
  127224277: class II histocompatibility antigen, M beta 1 chain [K06752]
  127224283: HLA class II histocompatibility antigen, DO beta chain [K06752]
  127224284: H-2 class II histocompatibility antigen, I-E beta chain isoform X1 [K06752]
  127224285: H-2 class II histocompatibility antigen, A-D beta chain [K06752]
  127224286: H-2 class II histocompatibility antigen, A-F alpha chain [K06752]
  127224287: H-2 class II histocompatibility antigen, E-U alpha chain [K06752]
  127224288: H-2 class II histocompatibility antigen, E-D beta chain-like [K06752]
  127224291: H-2 class II histocompatibility antigen, E-S beta chain-like [K06752]
  Prf1 (127223888): perforin-1 [K07818]
  127238507: killer cell immunoglobulin-like receptor 3DL1 [K07980]
  127238508: killer cell immunoglobulin-like receptor 3DL1 [K07980]
